Nicotinate and nicotinamide metabolism - Yoonia rhodophyticola
KEGG pathway yrh00760
Organism: Yoonia rhodophyticola (Prokaryotes > Bacteria > Alphaproteobacteria > Yoonia)
The steps and any description are KEGG's general ones. This genome's genes are matched to them by orthology.
Only part of this genome's gene assignments is listed here.
Class: Metabolism > Metabolism of cofactors and vitamins

## Reactions
  Nicotinate D-ribonucleotide <=> Nicotinate. Nicotinate D-ribonucleotide + Diphosphate + ADP + Orthophosphate <=> Nicotinate + 5-Phospho-alpha-D-ribose 1-diphosphate + ATP + H2O + H+ (R01724, EC 6.3.4.21). Catalysed by nicotinate phosphoribosyltransferase: pncB (AABB31_04635).
  Nicotinate D-ribonucleotide => Nicotinate D-ribonucleoside. Nicotinate D-ribonucleotide + H2O <=> Nicotinate D-ribonucleoside + Orthophosphate (R03346, EC 3.1.3.5). Catalysed by 5'/3'-nucleotidase: surE (AABB31_17235).
  Nicotinate D-ribonucleoside <=> Nicotinate. Nicotinate D-ribonucleoside + Orthophosphate <=> Nicotinate + alpha-D-Ribose 1-phosphate + H+ (R02295, EC 2.4.2.1). Catalysed by purine-nucleoside phosphorylase: deoD (AABB31_20700).
  Deamino-NAD+ => Nicotinate D-ribonucleotide. Deamino-NAD+ + H2O <=> AMP + Nicotinate D-ribonucleotide (R03004, EC 3.6.1.22, 3.6.1.9). Catalysed by NAD+ diphosphatase: nudC (AABB31_09805); nucleoside triphosphate diphosphatase: mazG (AABB31_14305).
  Nicotinamide => Nicotinate. Nicotinamide + H2O <=> Nicotinate + Ammonia (R01268, EC 3.5.1.19). Catalysed by nicotinamidase/pyrazinamidase: pncA (AABB31_03495).
  NAD+ => Nicotinamide D-ribonucleotide. NAD+ + H2O <=> AMP + Nicotinamide D-ribonucleotide (R00103, EC 3.6.1.22, 3.6.1.9). Catalysed by NAD+ diphosphatase: nudC; nucleoside triphosphate diphosphatase: mazG.
  Nicotinamide D-ribonucleotide => Nicotinamide-beta-riboside. Nicotinamide D-ribonucleotide + H2O <=> Nicotinamide-beta-riboside + Orthophosphate (R02323, EC 3.1.3.5). Catalysed by 5'/3'-nucleotidase: surE.
  Nicotinamide-beta-riboside <=> Nicotinamide. Nicotinamide-beta-riboside + Orthophosphate <=> Nicotinamide + alpha-D-Ribose 1-phosphate (R02294, EC 2.4.2.1). Catalysed by purine-nucleoside phosphorylase: deoD.
